Pathway: Plant-pathogen interaction - Solanum stenotomum
KEGG pathway sstn04626
Organism: Solanum stenotomum (Eukaryotes > Plants > Eudicots > Nightshade family)
Genes are placed on KEGG's reference pathway by orthology. The organism may not use every step.
Class: Organismal Systems > Environmental adaptation

Plants lack animal-like adaptive immunity mechanisms, and therefore have evolved a specific system with multiple layers against invading pathogens. The primary response includes the perception of pathogens by cell-surface pattern-recognition receptors (PRRs) and is referred to as PAMP-triggered immunity (PTI). Activation of FLS2 and EFR triggers MAPK signaling pathway that activates defense genes for antimictobial compounds. The increase in the cytosolic Ca2+ concentration is also a regulator for production of reactive oxygen species and localized programmed cell death/hypersensitive response. The secondary response is called effector-triggered immunity (ETI). Pathogens can acquire the ability to suppress PTI by directly injecting effector proteins into the plant cell through secretion systems. In addition, pathogens can manipulate plant hormone signaling pathways to evade host immune responses using coronatine toxin. Some plants possess specific intracellular surveillance proteins (R proteins) to monitor the presence of pathogen virulence proteins. This ETI occurs with localized programmed cell death to arrest pathogen growth, resulting in cultivar-specific disease resistance.

Interactions and regulation (reference wiring, genes placed by orthology):
* Key: -> activation, -| inhibition, => induced expression, =| repressed expression, --- binding, -+- dissociation, ..> indirect effect, -/- lost interaction, ... state change.
* 125862907 [FLS2] group (125862907 [FLS2], 125849497 [FLS2], 125877563 [FLS2], 125851022 [FLS2], 125851746 [FLS2], 125852487 [FLS2], 125853035 [FLS2], 125853042 [FLS2], 125853044 [FLS2], 125853045 [FLS2], 125856147 [FLS2], 125856155 [FLS2], 125856171 [FLS2], 125856186 [FLS2], 125856893 [FLS2], 125856898 [FLS2], 125841750 [FLS2], 125857655 [FLS2], 125859171 [FLS2], 125859173 [FLS2], 125859176 [FLS2], 125859177 [FLS2], 125859181 [FLS2], 125859184 [FLS2], 125859188 [FLS2], 125859191 [FLS2], 125845868 [FLS2], 125845968 [FLS2], 125846536 [FLS2], 125846537 [FLS2], 125847301 [FLS2], 125847363 [FLS2], 125847364 [FLS2], 125847368 [FLS2], 125856164 [FLS2]) --- 125865136 [BAK1]/125868800 [BAK1]; 125863300 [CNGC] group (125863300 [CNGC], 125876824 [CNGC], 125850254 [CNGC], 125850352 [CNGC], 125878486 [CNGC], 125867282 [CNGC], 125868135 [CNGC], 125868136 [CNGC], 125869439 [CNGC], 125869444 [CNGC], 125870019 [CNGC], 125858192 [CNGC], 125858601 [CNGC], 125872041 [CNGC], 125843668 [CNGC], 125860002 [CNGC], 125860887 [CNGC], 125874499 [CNGC], 125846648 [CNGC], 125846914 [CNGC])
* Calcium cation -> 125848057 [CALM] group (125848057 [CALM], 125863580 [CALM], 125864731 [CALM], 125850629 [CALM], 125865422 [CALM], 125850887 [CALM], 125850889 [CALM], 125854941 [CALM], 125842304 [CALM], 125858103 [CALM], 125873031 [CALM], 125861537 [CALM], 125845467 [CALM], 125874628 [CALM], 125847789 [CML], 125847910 [CML], 125862669 [CML], 125875463 [CML], 125848094 [CML], 125848303 [CML], 125848559 [CML], 125848565 [CML], 125864671 [CML], 125864675 [CML], 125877042 [CML], 125849915 [CML], 125849916 [CML], 125866134 [CML], 125866397 [CML], 125854307 [CML], 125867689 [CML], 125856721 [CML], 125856727 [CML], 125857085 [CML], 125841381 [CML], 125857213 [CML], 125843738 [CML], 125843739 [CML], 125843740 [CML], 125859563 [CML], 125859646 [CML], 125859874 [CML], 125844117 [CML], 125859875 [CML], 125860055 [CML], 125860313 [CML], 125860555 [CML], 125872955 [CML], 125873762 [CML], 125874106 [CML], 125874463 [CML], 125845469 [CML], 125874969 [CML], 125846606 [CML]); 125847607 [CPK] group (125847607 [CPK], 125847676 [CPK], 125862420 [CPK], 125876148 [CPK], 125849252 [CPK], 125864588 [CPK], 125864695 [CPK], 125864931 [CPK], 125877977 [CPK], 125866016 [CPK], 125866346 [CPK], 125852192 [CPK], 125852766 [CPK], 125867746 [CPK], 125854378 [CPK], 125854908 [CPK], 125868271 [CPK], 125869579 [CPK], 125856634 [CPK], 125841666 [CPK], 125871165 [CPK], 125858139 [CPK], 125843611 [CPK], 125872536 [CPK], 125872650 [CPK], 125844024 [CPK], 125844032 [CPK], 125860494 [CPK], 125860965 [CPK], 125874103 [CPK], 125845767 [CPK], 125849074 [CPK], 125866271 [CPK], 125875943 [CPK], 125877308 [CPK], 125858397 [CPK]); 125876399 [RBOH] group (125876399 [RBOH], 125853569 [RBOH], 125867540 [RBOH], 125841286 [RBOH], 125857425 [RBOH], 125872303 [RBOH])
* Calcium cation -> 125878473 [MPK4]/125867080 [MPK4]/125868825 [MPK4]; 125872799 [MPK3]/125841810 [MPK6]/125861779 [MPK6] (indirect effect)
* 125847607 [CPK] group -> 125876399 [RBOH] group (phosphorylation)
* 125848057 [CALM] group -> 125859429 [NOA1]
* 125878473 [MPK4]/125867080 [MPK4]/125868825 [MPK4] -> 125871210 [WRKY33]/125875059 [WRKY33] (indirect effect)
* 125872799 [MPK3]/125841810 [MPK6]/125861779 [MPK6] -> 125842670 [WRKY29] group (125842670 [WRKY29], 125864567 [WRKY22], 125850692 [WRKY22], 125852311 [WRKY22], 125852782 [WRKY22], 125868422 [WRKY22], 125868640 [WRKY22], 125855826 [WRKY22], 125855828 [WRKY22], 125858742 [WRKY22], 125861654 [WRKY22], 125845979 [WRKY22], 125845981 [WRKY22], 125845983 [WRKY22], 125858740 [WRKY22]) (indirect effect)
* 125862907 [FLS2] group -> 125876641 [MEKK1]
* 125876641 [MEKK1] -> 125878473 [MPK4]/125867080 [MPK4]/125868825 [MPK4] (indirect effect)
* 125876641 [MEKK1] -> 125858114 [MAP2K1]; 125857801 [MKK4_5] (phosphorylation)
* 125857801 [MKK4_5] -> 125872799 [MPK3]/125841810 [MPK6]/125861779 [MPK6] (phosphorylation)
* 125858114 [MAP2K1] -> 125878473 [MPK4]/125867080 [MPK4]/125868825 [MPK4] (phosphorylation)
* 125858114 [MAP2K1] -> 125872799 [MPK3]/125841810 [MPK6]/125861779 [MPK6] (indirect effect)
* 125850953/125861633/125861634 -> 125877052 [EIX1_2]/125876496 [EIX1_2]/125876495 [EIX1_2] (binding/association)
* 125862648 [RIN4] group (125862648 [RIN4], 125871723 [RIN4], 125844157 [RIN4], 125874323 [RIN4]) --- 125864004 [RPM1] group (125864004 [RPM1], 125842261 [RPM1], 125843538 [RPM1], 125846068 [RPM1])
* 125864004 [RPM1] group -> the complex of 125875571 [HSP90B] group (125875571 [HSP90B], 125867419 [HSP90B], 125854370 [HSP90B], 125863370 [HSP90A], 125864280 [HSP90A], 125876521 [HSP90A], 125850563 [HSP90A], 125875049 [HSP90A]) + 125851511 [SUGT1]/125858590 [SUGT1] + 125845165 [RAR1] (indirect effect)
* 125862648 [RIN4] group -> 125853176 [RPS2] group (125853176 [RPS2], 125841693 [RPS2], 125873654 [RPS2], 125846046 [RPS2]) (dissociation)
* 125853176 [RPS2] group -> the complex of 125875571 [HSP90B] group + 125851511 [SUGT1]/125858590 [SUGT1] + 125845165 [RAR1] (indirect effect)

Genes:
* 125847607: calcium-dependent protein kinase 2-like isoform X1 [K13412; EC 2.7.11.1]
* 125847676: calcium-dependent protein kinase 18 isoform X1 [K13412; EC 2.7.11.1]
* 125862420: calcium-dependent protein kinase 2-like isoform X1 [K13412; EC 2.7.11.1]
* 125876148: calcium-dependent protein kinase 2-like [K13412; EC 2.7.11.1]
* 125849252: calcium-dependent protein kinase 17-like [K13412; EC 2.7.11.1]
* 125864588: calcium-dependent protein kinase 26-like [K13412; EC 2.7.11.1]
* 125864695: calcium-dependent protein kinase 4 [K13412; EC 2.7.11.1]
* 125864931: calcium-dependent protein kinase 20-like isoform X1 [K13412; EC 2.7.11.1]
* 125877977: calcium-dependent protein kinase 5 [K13412; EC 2.7.11.1]
* 125866016: calcium-dependent protein kinase 20-like [K13412; EC 2.7.11.1]
* 125866346: calcium-dependent protein kinase 32-like [K13412; EC 2.7.11.1]
* 125852192: calcium-dependent protein kinase 7-like [K13412; EC 2.7.11.1]
* 125852766: calcium-dependent protein kinase 20-like [K13412; EC 2.7.11.1]
* 125867746: calcium and calcium/calmodulin-dependent serine/threonine-protein kinase-like [K13412; EC 2.7.11.1]
* 125854378: calcium-dependent protein kinase 29 [K13412; EC 2.7.11.1]
* 125854908: calcium-dependent protein kinase 1-like [K13412; EC 2.7.11.1]
* 125868271: calcium-dependent protein kinase SK5-like [K13412; EC 2.7.11.1]
* 125869579: calcium-dependent protein kinase 17-like isoform X1 [K13412; EC 2.7.11.1]
* 125856634: calcium-dependent protein kinase SK5-like [K13412; EC 2.7.11.1]
* 125841666: calcium-dependent protein kinase 1-like [K13412; EC 2.7.11.1]
* 125871165: calcium-dependent protein kinase 13 [K13412; EC 2.7.11.1]
* 125858139: calcium-dependent protein kinase 10-like [K13412; EC 2.7.11.1]
* 125843611: calcium-dependent protein kinase 11-like [K13412; EC 2.7.11.1]
* 125872536: calcium-dependent protein kinase 24 [K13412; EC 2.7.11.1]
* 125872650: calcium-dependent protein kinase 11 [K13412; EC 2.7.11.1]
* 125844024: calcium-dependent protein kinase 1-like [K13412; EC 2.7.11.1]
* 125844032: calcium-dependent protein kinase 17-like [K13412; EC 2.7.11.1]
* 125860494: calcium-dependent protein kinase 21-like [K13412; EC 2.7.11.1]
* 125860965: calcium-dependent protein kinase 28-like isoform X1 [K13412; EC 2.7.11.1]
* 125874103: calcium-dependent protein kinase 8-like [K13412; EC 2.7.11.1]
* 125845767: calcium-dependent protein kinase 26-like [K13412; EC 2.7.11.1]
* 125849074: CDPK-related kinase 5 [K13412; EC 2.7.11.1]
* 125866271: CDPK-related kinase 1-like [K13412; EC 2.7.11.1]
* 125875943: CDPK-related kinase 5-like [K13412; EC 2.7.11.1]
* 125877308: CDPK-related kinase 3-like [K13412; EC 2.7.11.1]
* 125858397: CDPK-related kinase 4-like isoform X1 [K13412; EC 2.7.11.1]
* 125876399: respiratory burst oxidase homolog protein E [K13447; EC 1.6.3.-, 1.11.1.-]
* 125853569: respiratory burst oxidase homolog protein B [K13447; EC 1.6.3.-, 1.11.1.-]
* 125867540: respiratory burst oxidase homolog protein E-like [K13447; EC 1.6.3.-, 1.11.1.-]
* 125841286: respiratory burst oxidase homolog protein A [K13447; EC 1.6.3.-, 1.11.1.-]
* 125857425: respiratory burst oxidase homolog protein C [K13447; EC 1.6.3.-, 1.11.1.-]
* 125872303: respiratory burst oxidase homolog protein D [K13447; EC 1.6.3.-, 1.11.1.-]
* 125876003: cyclic nucleotide-gated ion channel 17-like [K27629]
* 125863300: cyclic nucleotide-gated ion channel 4-like [K05391]
* 125876824: probable cyclic nucleotide-gated ion channel 5 [K05391]
* 125850254: probable cyclic nucleotide-gated ion channel 5 [K05391]
* 125850352: cyclic nucleotide-gated ion channel 1-like [K05391]
* 125878486: probable cyclic nucleotide-gated ion channel 14 isoform X1 [K05391]
* 125867282: cyclic nucleotide-gated ion channel 1-like [K05391]
* 125868135: cyclic nucleotide-gated ion channel 1-like isoform X1 [K05391]
* 125868136: cyclic nucleotide-gated ion channel 1-like [K05391]
* 125869439: cyclic nucleotide-gated ion channel 1-like [K05391]
* 125869444: cyclic nucleotide-gated ion channel 1-like [K05391]
* 125870019: protein CNGC15b-like [K05391]
* 125858192: cyclic nucleotide-gated ion channel 1 [K05391]
* 125858601: probable cyclic nucleotide-gated ion channel 20, chloroplastic [K05391]
* 125872041: cyclic nucleotide-gated ion channel 1-like [K05391]
* 125843668: protein CNGC15b [K05391]
* 125860002: putative cyclic nucleotide-gated ion channel 8 [K05391]
* 125860887: probable cyclic nucleotide-gated ion channel 16 [K05391]
* 125874499: protein CNGC15b-like [K05391]
* 125846648: cyclic nucleotide-gated ion channel 2 isoform X1 [K05391]
* 125846914: cyclic nucleotide-gated ion channel 18 isoform X1 [K05391]
* 125848057: probable calcium-binding protein CML46 [K02183]
* 125863580: calmodulin-5/6/7/8 [K02183]
* 125864731: calmodulin-7 [K02183]
* 125850629: calmodulin [K02183]
* 125865422: calmodulin [K02183]
* 125850887: calmodulin-2/4-like [K02183]
* 125850889: calmodulin-2/4 [K02183]
* 125854941: calmodulin-2/4-like [K02183]
* 125842304: calcium-binding protein CP1 [K02183]
* 125858103: calmodulin [K02183]
* 125873031: probable calcium-binding protein CML45 [K02183]
* 125861537: calmodulin-5/6/7/8-like [K02183]
* 125845467: calmodulin-like [K02183]
* 125874628: probable calcium-binding protein CML45 [K02183]
* 125847789: polcalcin Nic t 1 [K13448]
* 125847910: caltractin-like [K13448]
* 125862669: calmodulin-like protein 30 [K13448]
* 125875463: probable calcium-binding protein CML16 [K13448]
* 125848094: putative calcium-binding protein CML19 [K13448]
* 125848303: calmodulin-like protein 30 [K13448]
* 125848559: probable calcium-binding protein CML23 [K13448]
* 125848565: polcalcin Nic t 2 [K13448]
* 125864671: calcium-binding protein CBP-like isoform X1 [K13448]
* 125864675: probable calcium-binding protein CML36 [K13448]
* 125877042: probable calcium-binding protein CML25 [K13448]
* 125849915: probable calcium-binding protein CML44 [K13448]
* 125849916: probable calcium-binding protein CML44 [K13448]
* 125866134: probable calcium-binding protein CML21 [K13448]
* 125866397: calcium-binding protein CAST [K13448]
* 125854307: probable calcium-binding protein CML16 [K13448]
* 125867689: calmodulin-like protein 3 [K13448]
* 125856721: calcium-binding protein CBP-like [K13448]
* 125856727: probable calcium-binding protein CML36 [K13448]
* 125857085: caltractin-like [K13448]
* 125841381: probable calcium-binding protein CML18 [K13448]
* 125857213: probable calcium-binding protein CML25 [K13448]
* 125843738: putative calcium-binding protein CML19 [K13448]
* 125843739: putative calcium-binding protein CML19 [K13448]
* 125843740: putative calcium-binding protein CML19 [K13448]
* 125859563: probable calcium-binding protein CML18 [K13448]
* 125859646: uncharacterized protein LOC125859646 [K13448]
* 125859874: probable calcium-binding protein CML13 [K13448]
* 125844117: probable calcium-binding protein CML48 [K13448]
* 125859875: probable calcium-binding protein CML15 [K13448]
* 125860055: probable calcium-binding protein CML41 [K13448]
* 125860313: calcium-binding allergen Ole e 8-like [K13448]
* 125860555: probable calcium-binding protein CML31 [K13448]
* 125872955: putative calcium-binding protein CML19 [K13448]
* 125873762: calmodulin-like protein 3 [K13448]
* 125874106: calmodulin-like protein 3 [K13448]
* 125874463: calmodulin-like protein 8 [K13448]
* 125845469: probable calcium-binding protein CML13 [K13448]
* 125874969: calcium-binding allergen Ole e 8-like [K13448]
* 125846606: calcium-binding protein CML24-like [K13448]
* 125859429: putative nitric oxide synthase [K13427]
* 125878473: mitogen-activated protein kinase homolog MMK2-like [K20600; EC 2.7.11.24]
* 125867080: mitogen-activated protein kinase homolog MMK2-like [K20600; EC 2.7.11.24]
* 125868825: mitogen-activated protein kinase homolog MMK2 [K20600; EC 2.7.11.24]
* 125862907: LRR receptor-like serine/threonine-protein kinase EFR [K13420; EC 2.7.11.1]
* 125849497: probable LRR receptor-like serine/threonine-protein kinase At3g47570 [K13420; EC 2.7.11.1]
* 125877563: probable LRR receptor-like serine/threonine-protein kinase At3g47570 [K13420; EC 2.7.11.1]
* 125851022: probable LRR receptor-like serine/threonine-protein kinase At3g47570 [K13420; EC 2.7.11.1]
* 125851746: LRR receptor-like serine/threonine-protein kinase EFR [K13420; EC 2.7.11.1]
* 125852487: receptor kinase-like protein Xa21 [K13420; EC 2.7.11.1]
* 125853035: probable LRR receptor-like serine/threonine-protein kinase At3g47570 [K13420; EC 2.7.11.1]
* 125853042: receptor kinase-like protein Xa21 [K13420; EC 2.7.11.1]
* 125853044: receptor kinase-like protein Xa21 [K13420; EC 2.7.11.1]
* 125853045: LRR receptor-like serine/threonine-protein kinase GSO1 [K13420; EC 2.7.11.1]
* 125856147: probable LRR receptor-like serine/threonine-protein kinase At3g47570 [K13420; EC 2.7.11.1]
* 125856155: LRR receptor-like serine/threonine-protein kinase FLS2 [K13420; EC 2.7.11.1]
* 125856171: receptor kinase-like protein Xa21 [K13420; EC 2.7.11.1]
* 125856186: LRR receptor-like serine/threonine-protein kinase FLS2 [K13420; EC 2.7.11.1]
* 125856893: LRR receptor-like serine/threonine-protein kinase EFR [K13420; EC 2.7.11.1]
* 125856898: receptor kinase-like protein Xa21 [K13420; EC 2.7.11.1]
* 125841750: LRR receptor-like serine/threonine-protein kinase FLS2 [K13420; EC 2.7.11.1]
* 125857655: probable LRR receptor-like serine/threonine-protein kinase At3g47570 [K13420; EC 2.7.11.1]
* 125859171: receptor kinase-like protein Xa21 [K13420; EC 2.7.11.1]
* 125859173: receptor kinase-like protein Xa21 [K13420; EC 2.7.11.1]
* 125859176: receptor kinase-like protein Xa21 [K13420; EC 2.7.11.1]
* 125859177: probable LRR receptor-like serine/threonine-protein kinase At3g47570 [K13420; EC 2.7.11.1]
* 125859181: probable LRR receptor-like serine/threonine-protein kinase At3g47570 [K13420; EC 2.7.11.1]
* 125859184: receptor kinase-like protein Xa21 [K13420; EC 2.7.11.1]
* 125859188: putative receptor-like protein kinase At3g47110 [K13420; EC 2.7.11.1]
* 125859191: leucine-rich repeat receptor protein kinase EMS1-like [K13420; EC 2.7.11.1]
* 125845868: LRR receptor-like serine/threonine-protein kinase GSO2 [K13420; EC 2.7.11.1]
* 125845968: leucine-rich repeat receptor-like serine/threonine-protein kinase BAM2 [K13420; EC 2.7.11.1]
* 125846536: LRR receptor-like serine/threonine-protein kinase FLS2 [K13420; EC 2.7.11.1]
* 125846537: LRR receptor-like serine/threonine-protein kinase FLS2 [K13420; EC 2.7.11.1]
* 125847301: LRR receptor-like serine/threonine-protein kinase EFR [K13420; EC 2.7.11.1]
* 125847363: receptor kinase-like protein Xa21 [K13420; EC 2.7.11.1]
* 125847364: probable LRR receptor-like serine/threonine-protein kinase At3g47570 [K13420; EC 2.7.11.1]
* 125847368: probable LRR receptor-like serine/threonine-protein kinase At3g47570 [K13420; EC 2.7.11.1]
* 125856164: probable LRR receptor-like serine/threonine-protein kinase At3g47570 [K13420; EC 2.7.11.1]
* 125865136: BRASSINOSTEROID INSENSITIVE 1-associated receptor kinase 1-like [K13416; EC 2.7.10.1, 2.7.11.1]
* 125868800: BRASSINOSTEROID INSENSITIVE 1-associated receptor kinase 1-like [K13416; EC 2.7.10.1, 2.7.11.1]
* 125857781: elongation factor Tu, chloroplastic [K02358]
* 125871060: elongation factor Tu, mitochondrial [K02358]
* 125872179: elongation factor TuB, chloroplastic [K02358]
* 125874522: elongation factor Tu, mitochondrial-like [K02358]
* 125876641: mitogen-activated protein kinase kinase kinase 1-like [K13414; EC 2.7.11.25]
* 125858114: mitogen-activated protein kinase kinase 6 [K04368; EC 2.7.12.2]
* 125857801: mitogen-activated protein kinase kinase 5 [K13413; EC 2.7.12.2]
* 125872799: mitogen-activated protein kinase 3-like [K20536; EC 2.7.11.24]
* 125841810: mitogen-activated protein kinase homolog NTF4 [K14512; EC 2.7.11.24]
* 125861779: mitogen-activated protein kinase homolog NTF4-like [K14512; EC 2.7.11.24]
* 125871210: probable WRKY transcription factor 26 [K13424]
* 125875059: WRKY transcription factor WRKY24-like [K13424]
* 125864567: WRKY transcription factor 22-like [K13425]
* 125850692: WRKY transcription factor 22-like [K13425]
* 125852311: probable WRKY transcription factor 27 [K13425]
* 125852782: WRKY transcription factor 22-like [K13425]
* 125868422: probable WRKY transcription factor 27 [K13425]
* 125868640: probable WRKY transcription factor 27 [K13425]
* 125855826: probable WRKY transcription factor 27 [K13425]
* 125855828: probable WRKY transcription factor 27 [K13425]
* 125858742: WRKY transcription factor 22-like [K13425]
* 125861654: probable WRKY transcription factor 27 [K13425]
* 125845979: probable WRKY transcription factor 27 [K13425]
* 125845981: uncharacterized protein LOC125845981 [K13425]
* 125845983: probable WRKY transcription factor 27 [K13425]
* 125858740: WRKY transcription factor 22-like [K13425]
* 125842670: probable WRKY transcription factor 29 [K13426]
* 125858246: glycerol kinase [K00864; EC 2.7.1.30]
* 125865045: basic form of pathogenesis-related protein 1-like [K13449]
* 125865050: basic form of pathogenesis-related protein 1-like isoform X1 [K13449]
* 125865064: basic form of pathogenesis-related protein 1-like [K13449]
* 125865082: pathogenesis-related leaf protein 6-like [K13449]
* 125865494: pathogenesis-related protein 1C-like [K13449]
* 125877420: pathogenesis-related protein 1A1 [K13449]
* 125850873: pathogenesis-related leaf protein 4 [K13449]
* 125852179: pathogenesis-related protein 1A1-like [K13449]
* 125852296: basic form of pathogenesis-related protein 1-like [K13449]
* 125853345: pathogenesis-related protein 1A-like [K13449]
* 125871862: pathogenesis-related leaf protein 4-like [K13449]
* 125871863: pathogenesis-related leaf protein 4 [K13449]
* 125871864: pathogenesis-related leaf protein 4-like [K13449]
* 125871866: pathogenesis-related leaf protein 4-like isoform X1 [K13449]
* 125871867: pathogenesis-related leaf protein 4-like [K13449]
* 125843858: pathogenesis-related leaf protein 6-like [K13449]
* 125867760: putative late blight resistance protein homolog R1B-16 isoform X1 [K13453]
* 125868516: ethylene-responsive transcription factor 1-like [K13432]
* 125848163: pathogenesis-related genes transcriptional activator PTI5 [K13433]
* 125874840: pathogenesis-related genes transcriptional activator PTI6 [K13434]
* 125852951: PTI1-like tyrosine-protein kinase 1 isoform X1 [K13436; EC 2.7.11.1]
* 125866644: pto-interacting protein 1-like [K13436; EC 2.7.11.1]
* 125861840: pto-interacting protein 1 [K13436; EC 2.7.11.1]
* 125862193: PTI1-like tyrosine-protein kinase 1 isoform X1 [K13436; EC 2.7.11.1]
* 125862648: RPM1-interacting protein 4-like isoform X1 [K13456]
* 125871723: RPM1-interacting protein 4 isoform X1 [K13456]
* 125844157: RPM1-interacting protein 4-like [K13456]
* 125874323: RPM1-interacting protein 4-like [K13456]
* 125864004: disease resistance protein RPM1-like [K13457]
* 125842261: disease resistance protein RPM1-like [K13457]
* 125843538: disease resistance protein RPM1-like [K13457]
* 125846068: disease resistance protein RPM1-like [K13457]
* 125845165: cysteine and histidine-rich domain-containing protein RAR1 [K13458]
* 125851511: protein SGT1 homolog A-like [K12795]
* 125858590: protein SGT1 homolog [K12795]
* 125875571: heat shock protein 90-6, mitochondrial [K09487]
* 125867419: heat shock protein 90-5, chloroplastic [K09487]
* 125854370: endoplasmin homolog [K09487]
* 125863370: heat shock cognate protein 80-like [K04079]
* 125864280: heat shock cognate protein 80-like [K04079]
* 125876521: heat shock cognate protein 80 [K04079]
* 125850563: heat shock protein 82 [K04079]
* 125875049: heat shock protein 83-like [K04079]
* 125853176: disease resistance protein At4g27190-like [K13459]
* 125841693: disease resistance protein At4g27190-like [K13459]
* 125873654: disease resistance protein At4g27190-like [K13459]
* 125846046: probable disease resistance protein At4g27220 [K13459]
* 125847521: probable serine/threonine-protein kinase PBL7 [K13430; EC 2.7.11.1]
* 125869078: serine/threonine-protein kinase PBS1 [K13430; EC 2.7.11.1]
* 125873292: probable serine/threonine-protein kinase PBL7 isoform X1 [K18873]
* 125873331: protein EDS1-like [K18875]
* 125850148: probable cysteine protease RD19B [K01373; EC 3.4.22.41]
* 125855058: probable cysteine protease RD19C [K01373; EC 3.4.22.41]
* 125844004: probable cysteine protease RD19D [K01373; EC 3.4.22.41]
* 125863396: 3-ketoacyl-CoA synthase 17-like [K15397; EC 2.3.1.199]
* 125849048: 3-ketoacyl-CoA synthase 5-like [K15397; EC 2.3.1.199]
* 125865933: 3-ketoacyl-CoA synthase 1 [K15397; EC 2.3.1.199]
* 125867400: 3-ketoacyl-CoA synthase 20-like [K15397; EC 2.3.1.199]
* 125867981: 3-ketoacyl-CoA synthase 6-like [K15397; EC 2.3.1.199]
* 125856337: 3-ketoacyl-CoA synthase 4 [K15397; EC 2.3.1.199]
* 125869096: 3-ketoacyl-CoA synthase 6-like [K15397; EC 2.3.1.199]
* 125870667: 3-ketoacyl-CoA synthase 20-like [K15397; EC 2.3.1.199]
* 125841315: 3-ketoacyl-CoA synthase 10 [K15397; EC 2.3.1.199]
* 125841724: 3-ketoacyl-CoA synthase 11-like [K15397; EC 2.3.1.199]
* 125871003: 3-ketoacyl-CoA synthase 2-like [K15397; EC 2.3.1.199]
* 125842016: 3-ketoacyl-CoA synthase 20-like [K15397; EC 2.3.1.199]
* 125858649: 3-ketoacyl-CoA synthase 11-like [K15397; EC 2.3.1.199]
* 125872096: 3-ketoacyl-CoA synthase 20-like [K15397; EC 2.3.1.199]
* 125872106: 3-ketoacyl-CoA synthase 20-like [K15397; EC 2.3.1.199]
* 125872117: 3-ketoacyl-CoA synthase 11-like [K15397; EC 2.3.1.199]
* 125859448: 3-ketoacyl-CoA synthase 5-like [K15397; EC 2.3.1.199]
* 125872828: 3-ketoacyl-CoA synthase 12-like [K15397; EC 2.3.1.199]
* 125843955: 3-ketoacyl-CoA synthase 3-like [K15397; EC 2.3.1.199]
* 125860158: 3-ketoacyl-CoA synthase 6-like [K15397; EC 2.3.1.199]
* 125873092: 3-ketoacyl-CoA synthase 11-like [K15397; EC 2.3.1.199]
* 125861692: 3-ketoacyl-CoA synthase 11-like [K15397; EC 2.3.1.199]
* 125846697: 3-ketoacyl-CoA synthase 6 [K15397; EC 2.3.1.199]
* 125877153: WRKY transcription factor 1-like isoform X1 [K18834]
* 125862125: WRKY transcription factor 1-like [K18834]
* 125875674: probable WRKY transcription factor 2 isoform X1 [K18835]
* 125865618: probable WRKY transcription factor 2 [K18835]
* 125855524: WRKY transcription factor SUSIBA2-like [K18835]
* 125868982: WRKY transcription factor SUSIBA2-like [K18835]
* 125850953: receptor-like protein EIX2 [K13465]
* 125861633: receptor-like protein 33 [K13465]
* 125861634: receptor-like protein EIX1 [K13465]
* 125877052: receptor-like protein EIX1 [K13466]
* 125876496: receptor-like protein EIX1 [K13466]
* 125876495: receptor-like protein EIX1 [K13466]
* 125848209: zingipain-2-like [K13441]
* 125875901: chitin elicitor receptor kinase 1-like [K13429]
* 125846438: lysM domain receptor-like kinase 3 [K13429]
* 125846437: lysM domain receptor-like kinase 3 [K13429]

Compounds on the reference map, across all species:
Hydrogen peroxide; Calcium cation; Nitric oxide; Superoxide; Hydroxyl radical

Related pathways:
* Endocytosis
